Organism: Cyprinus carpio. Proteins placed by automatic annotation (unreviewed entries).

Sub-pathway: sn-glycerol 3-phosphate from glycerol
Step 1 of 1: glycerol kinase (EC 2.7.1.30). Genes: LOC109081522 (A0A8C1M1Y4), LOC109090334 (A0A8C1PJY5)
  glycerol + ATP = sn-glycerol 3-phosphate + ADP + H(+) [RHEA:21644]

Not placed at a step:
Other members. Genes: LOC109081522 (A0A8C1M4P6), LOC109090334 (A0A8C1PFB4), ENSCCRG00010050503.1 (A0A8C1Q022), ENSCCRG00010051529.1 (A0A8C1RNJ5)

Pathway: glycerol degradation via glycerol kinase pathway (polyol metabolism) in Cyprinus carpio.
